Organism: Pasteurella multocida subsp. multocida str. Pm70. Proteins placed by automatic annotation (unreviewed entries).

Sub-pathway: 2-amino-4-hydroxy-6-hydroxymethyl-7,8-dihydropteridine diphosphate from 7,8-dihydroneopterin triphosphate
Step 3 of 4: dihydroneopterin aldolase (EC 4.1.2.25); 7,8-dihydroneopterin epimerase (EC 5.1.99.8). Genes: folB (PM1697, Q9CKC6)
  7,8-dihydroneopterin = 6-hydroxymethyl-7,8-dihydropterin + glycolaldehyde [RHEA:10540]
  7,8-dihydroneopterin = 7,8-dihydromonapterin [RHEA:45328]

Sub-pathway: 7,8-dihydrofolate from 2-amino-4-hydroxy-6-hydroxymethyl-7,8-dihydropteridine diphosphate and 4-aminobenzoate
Step 1 of 2: dihydropteroate synthase (EC 2.5.1.15). Genes: folP (PM0439, Q9CNJ1)
  (7,8-dihydropterin-6-yl)methyl diphosphate + 4-aminobenzoate = 7,8-dihydropteroate + diphosphate [RHEA:19949]
Step 2 of 2: tetrahydrofolate synthase (EC 6.3.2.17); dihydrofolate synthase (EC 6.3.2.12). Genes: folC (PM0635, Q9CN13)
  (6S)-5,6,7,8-tetrahydrofolyl-(gamma-L-Glu)(n) + L-glutamate + ATP = (6S)-5,6,7,8-tetrahydrofolyl-(gamma-L-Glu)(n+1) + ADP + phosphate + H(+) [RHEA:10580]
  7,8-dihydropteroate + L-glutamate + ATP = 7,8-dihydrofolate + ADP + phosphate + H(+) [RHEA:23584]
  10-formyltetrahydrofolyl-(gamma-L-Glu)(n) + L-glutamate + ATP = 10-formyltetrahydrofolyl-(gamma-L-Glu)(n+1) + ADP + phosphate + H(+) [RHEA:51904]
  (6R)-5,10-methylenetetrahydrofolyl-(gamma-L-Glu)(n) + L-glutamate + ATP = (6R)-5,10-methylenetetrahydrofolyl-(gamma-L-Glu)(n+1) + ADP + phosphate + H(+) [RHEA:51912]

Sub-pathway: 5,6,7,8-tetrahydrofolate from 7,8-dihydrofolate
Step 1 of 1: dihydrofolate reductase (EC 1.5.1.3). Genes: folA (PM1893, Q9CJU8)
  (6S)-5,6,7,8-tetrahydrofolate + NADP(+) = 7,8-dihydrofolate + NADPH + H(+) [RHEA:15009]

Not placed at a step:
Other members. Genes: folK (PM0865, Q9CMG3)

Pathway: tetrahydrofolate biosynthesis (cofactor biosynthesis) in Pasteurella multocida subsp. multocida str. Pm70.
